MapMan bin: Cell division > DNA replication > elongation > DNA polymerase alpha complex > primase component POLA3
Species: Zea mays
Database: MapMan bin assignment (MapMan store resource 537)
Identifier: 13.1.3.1.3
Parent bin: Cell division > DNA replication > elongation > DNA polymerase alpha complex

Genes assigned to this bin (2):
- LOC100191752 (putative DNA primase large subunit)
- LOC100384853 (uncharacterized LOC100384853)
